Isoprenoid biosynthesis in Parabacteroides distasonis ATCC 8503

Genome GCF_000012845.1 (Bacteroidota); 12 of 18 orthologous groups present.

- GlpA, Glycerol-3-phosphate dehydrogenase (COG0578; EC 1.1.5.3): BDI_RS09095 (WP_011966599.1, 521 aa)
- GpsA, Glycerol-3-phosphate dehydrogenase (COG0240; EC 1.1.1.94): BDI_RS00735 (WP_005861487.1, 331 aa)
- DAK1, Dihydroxyacetone kinase (COG2376; EC 2.7.1.29;EC 2.7.1.121): BDI_RS03125 (WP_011966099.1, 338 aa), BDI_RS03130 (WP_005857744.1, 204 aa)
- Idi, Isopentenyldiphosphate isomerase (COG1443; EC 5.3.3.2): BDI_RS08445 (WP_005866300.1, 163 aa)
- LldD, Isopentenyl-diphosphate delta-isomerase (COG1304; EC 5.3.3.2): BDI_RS00445 (WP_005855263.1, 497 aa)
- Dxr, 1-deoxy-D-xylulose 5-phosphate reductoisomerase (COG0743; EC 1.1.1.267): BDI_RS02385 (WP_008780931.1, 383 aa)
- IspA, Geranylgeranyl pyrophosphate synthase (COG0142; EC 2.5.1.10): BDI_RS14835 (WP_009016525.1, 324 aa), BDI_RS18680 (WP_008779351.1, 324 aa)
- IspD, 2-C-methyl-D-erythritol 4-phosphate cytidylyltransferase (COG1211; EC 2.7.7.60): BDI_RS06760 (WP_011966413.1, 229 aa), BDI_RS09210 (WP_011966607.1, 456 aa), BDI_RS13495 (WP_005860971.1, 232 aa), BDI_RS18120 (WP_012056102.1, 236 aa), BDI_RS19160 (WP_008779390.1, 243 aa)
- IspE, 4-diphosphocytidyl-2-C-methyl-D-erythritol 2-phosphate synthase (COG1947; EC 2.7.1.148): BDI_RS03540 (WP_008779736.1, 271 aa)
- IspF, 2-C-methyl-D-erythritol 2,4-cyclodiphosphate synthase (COG0245; EC 4.6.1.12): BDI_RS12860 (WP_005861223.1, 161 aa)
- IspG, 4-hydroxy-3-methylbut-2-enyl diphosphate synthase IspG/GcpE (COG0821; EC 1.17.7.1;EC 1.17.7.3): BDI_RS15845 (WP_005860039.1, 611 aa)
- IspH, 4-Hydroxy-3-methylbut-2-enyl diphosphate reductase IspH (COG0761; EC 1.17.7.4): BDI_RS18700 (WP_009276154.1, 290 aa)
Not found in this genome: GldA (COG0371), PksG (COG3425), HMG1 (COG1257), ERG12 (COG1577), ERG8 (COG3890), MVD1 (COG3407)
